Protoheme biosynthesis in Hymenobacter nivis

Class: Porphyrin-containing compound metabolism. Proteins placed by automatic annotation (unreviewed entries).

Sub-pathway: protoheme from protoporphyrin-IX
Step 1 of 1: protoporphyrin ferrochelatase (EC 4.98.1.1); coproporphyrin ferrochelatase (EC 4.99.1.9). Genes: hemH (DDQ68_18310, A0A2Z3GL71), hemH (EAH73_19105, A0A502GJG9)
  heme b + 2 H(+) = protoporphyrin IX + Fe(2+) [RHEA:22584]
  Fe-coproporphyrin III + 2 H(+) = coproporphyrin III + Fe(2+) [RHEA:49572]

Not placed at a step:
Member: coproporphyrinogen III oxidase (coproporphyrin-forming) (EC 1.3.3.15). Genes: hemG (DDQ68_09360, A0A2Z3GGL6), hemG (EAH73_10235, A0A502GXL5)
  coproporphyrinogen III + 3 O2 = coproporphyrin III + 3 H2O2 [RHEA:43436]
